MapMan bin: Photosynthesis > calvin cycle > ribulose-1,5-bisphosphat carboxylase/oxygenase (RuBisCo) activity > RuBisCo heterodimer > large subunit
Species: Physcomitrium patens
Database: MapMan bin assignment (MapMan store resource 542)
Identifier: 1.2.1.1.1
Parent bin: Photosynthesis > calvin cycle > ribulose-1,5-bisphosphat carboxylase/oxygenase (RuBisCo) activity > RuBisCo heterodimer

Genes assigned to this bin (1):
- p34915|rbl_phypa
